Organism: Brassica oleracea
Source: PlantRegMap

Genes with the motif in their promoter (467):
LOC106303799, LOC106343744, LOC106307717, LOC106292656, LOC106344016, TRNAS-GCU, LOC106310682, LOC106298096, LOC106309583, LOC106333380, LOC106309632, LOC106295937, LOC106297045, LOC106311808, LOC106335475, LOC106326877, LOC106308315, LOC106343638, LOC106314123, LOC106306631, LOC106332978, LOC106316258, LOC106334899, LOC106301115, LOC106345132,
LOC106308131, LOC106333107, LOC106330198, LOC106303553, LOC106297824, LOC106294194, LOC106329204, LOC106295924, LOC106305125, LOC106337582, LOC106321505, LOC106296104, LOC106341460, LOC106308091, LOC106305936, LOC106310672, LOC106310829, LOC106300365, LOC106331122, LOC106304276, LOC106335863, LOC106338375, LOC106321926, LOC106317902, LOC106326330,
LOC106320452, LOC106321911, LOC106309356, LOC106325207, LOC106293581, LOC106296079, LOC106305607, LOC106317090, LOC106342530, LOC106303399, LOC106294220, LOC106313949, LOC106335885, LOC106298855, LOC106333041, LOC106334544, LOC106340529, LOC106308809, LOC106336631, LOC106334239, LOC106315852, LOC106297372, TRNAR-ACG, LOC106300873, LOC106312410,
LOC106323990, LOC106326305, LOC106341949, LOC106331545, LOC106319133, LOC106300102, LOC106328547, LOC106334750, LOC106315976, LOC106316793, LOC106339762, LOC106299924, LOC106294655, LOC106323307, LOC106296337, LOC106328345, TRNAI-AAU, LOC106341906, LOC106324410, LOC106327957, LOC106318970, LOC106306911, LOC106341348, LOC106332526, LOC106320834,
LOC106323179, LOC106336478, LOC106296552, LOC106292247, LOC106329246, LOC106302050, LOC106295003, LOC106310941, LOC106331603, LOC106294715, LOC106324550, LOC106339631, LOC106319363, LOC106309943, LOC106312652, LOC106344143, LOC106307151, LOC106323457, LOC106295982, LOC106294802, LOC106329879, LOC106329688, LOC106335313, LOC106344715, LOC106307893,
LOC106328212, TRNAK-UUU, LOC106339574, LOC106335943, LOC106314611, LOC106308615, LOC106331650, LOC106336041, LOC106305722, LOC106340075, LOC106330651, LOC106332116, LOC106301980, LOC106322106, LOC106327225, LOC106343681, LOC106344655, LOC106344790, LOC106332247, LOC106311946, LOC106326017, LOC106310909, LOC106331743, LOC106307934, LOC106313493,
LOC106307809, LOC106337635, LOC106325997, LOC106316989, LOC106343398, LOC106297994, LOC106319188, LOC106310177, LOC106336975, LOC106338922, LOC106309270, LOC106316155, LOC106297642, LOC106295814, LOC106329502, LOC106308139, LOC106343358, LOC106319506, LOC106342199, LOC106332798, LOC106307219, LOC106337161, LOC106327821, LOC106312751, LOC106317396,
LOC106293176, LOC106307951, LOC106337443, LOC106335390, LOC106315313, LOC106339948, LOC106305750, LOC106316464, LOC106323701, LOC106317424, LOC106342253, LOC106332771, LOC106318015, LOC106344490, LOC106329040, LOC106342458, LOC106315531, LOC106309817, LOC106299807, LOC106317852, LOC106311461, LOC106305456, LOC106323117, LOC106310921, LOC106299639,
LOC106304070, LOC106300320, LOC106293986, LOC106317839, LOC106319164, LOC106294466, LOC106309941, LOC106334543, LOC106292576, LOC106295286, LOC106333095, LOC106319935, LOC106339758, LOC106319302, LOC106307654, LOC106294657, LOC106325923, LOC106298059, LOC106338434, LOC106326667, LOC106345105, LOC106327149, LOC106328472, LOC106340102, LOC106329821,
LOC106319930, LOC106336494, LOC106311341, LOC106306639, LOC106319179, LOC106319022, LOC106335608, LOC106342288, LOC106324602, LOC106325089, LOC106316832, LOC106329429, LOC106315440, LOC106328383, LOC106296108, LOC106339290, LOC106333329, LOC106292758, LOC106302039, LOC106320870, LOC106338231, LOC106306043, LOC106313458, LOC106306209, LOC106342081,
LOC106302192, LOC106295071, LOC106334569, LOC106343848, LOC106330541, LOC106295050, LOC106322440, LOC106344946, LOC106300475, LOC106298706, LOC106307655, LOC106324028, LOC106325393, LOC106319937, LOC106322744, LOC106327779, LOC106318662, LOC106312160, LOC106307498, LOC106310953, LOC106328518, LOC106308741, LOC106336780, LOC106321117, LOC106301153,
LOC106293151, LOC106343407, LOC106314141, LOC106298818, LOC106335236, LOC106342811, LOC106338617, LOC106335559, LOC106296660, LOC106318539, LOC106307020, LOC106316883, LOC106323906, LOC106309845, LOC106301510, LOC106319400, LOC106339756, LOC106319197, LOC106304498, LOC106311134, LOC106316949, LOC106307269, LOC106311246, LOC106325703, LOC106332339,
LOC106311154, LOC106313413, LOC106339140, LOC106336529, LOC106301724, LOC106297454, LOC106297521, LOC106296826, LOC106292849, LOC106300944, LOC106334692, LOC106308942, LOC106342440, LOC106298389, LOC106296156, LOC106330737, LOC106331411, LOC106320532, LOC106323103, LOC106306075, LOC106295089, LOC106339630, LOC106304761, LOC106325049, LOC106318458,
LOC106330113, LOC106344891, LOC106303599, LOC106343000, LOC106300243, LOC106301981, LOC106310037, LOC106310667, LOC106310582, LOC106293361, LOC106299961, LOC106301509, LOC106305871, LOC106309465, LOC106325705, LOC106331104, LOC106322695, LOC106313934, LOC106333958, LOC106317947, LOC106336798, LOC106300396, LOC106299143, LOC106342926, LOC106306729,
LOC106296170, LOC106308702, LOC106297379, LOC106316132, LOC106293311, LOC106304172, LOC106310937, LOC106292953, LOC106296377, LOC106344489, LOC106342700, LOC106313011, LOC106309524, LOC106338344, LOC106312251, LOC106328628, LOC106295857, LOC106316005, LOC106327663, LOC106300803, LOC106313132, LOC106315836, LOC106325655, LOC106308382, LOC106304776,
LOC106327788, LOC106295279, LOC106300071, LOC106327672, LOC106308853, LOC106328278, LOC106337626, LOC106311579, LOC106332097, LOC106331644, LOC106322782, LOC106297019, LOC106324294, LOC106296539, LOC106314956, LOC106319025, LOC106293866, LOC106323441, LOC106309710, LOC106314240, LOC106322888, LOC106312270, LOC106342133, LOC106296964, LOC106303931,
LOC106308072, LOC106331045, LOC106292345, LOC106329704, LOC106328764, LOC106297512, LOC106296144, LOC106342285, LOC106332497, LOC106292885, LOC106337658, LOC106339069, LOC106309515, LOC106313509, LOC106340173, LOC106298622, LOC106342363, LOC106299010, LOC106326534, LOC106311954, LOC106312731, LOC106326472, LOC106331551, LOC106310545, LOC106326906,
LOC106331841, LOC106329848, LOC106319088, LOC106342137, LOC106319354, LOC106331372, LOC106311300, LOC106314585, LOC106301456, LOC106333962, LOC106297931, LOC106330851, LOC106337118, LOC106307290, LOC106333157, LOC106335320, LOC106302240, LOC106315185, LOC106333718, LOC106330908, LOC106310519, LOC106334939, LOC106333583, LOC106343905, LOC106324937,
LOC106312736, LOC106295480, LOC106312290, LOC106296384, LOC106337858, LOC106336380, LOC106321512, LOC106298651, LOC106321088, LOC106302823, LOC106306406, LOC106297966, LOC106310816, LOC106319126, LOC106306088, LOC106301498, LOC106310828

Regulon: LOC106326102 targets
